One subsystem of ecHepG2 (ecModels, ecHepG2), a genome-scale metabolic model of Homo sapiens: 8 reactions.

1. HMR_0612
   CDP-diacylglycerol-LD-PI pool [lysosome] => CDP-diacylglycerol-LD-PI pool [endoplasmic reticulum]

2. HMR 3597
   cholesterol-ester pool [lysosome] => cholesterol-ester pool [endoplasmic reticulum]

3. HMR_5251
   PC-LD pool [lysosome] => PC-LD pool [endoplasmic reticulum]

4. HMR_5252
   PE-LD pool [lysosome] => PE-LD pool [endoplasmic reticulum]

5. HMR 7198
   L-serine [lysosome] => L-serine [endoplasmic reticulum]

6. (reversible)
   L-serine [endoplasmic reticulum] => L-serine [lysosome]

7. HMR_7284
   L-asparagine [lysosome] => L-asparagine [endoplasmic reticulum]

8. (reversible)
   L-asparagine [endoplasmic reticulum] => L-asparagine [lysosome]

Subsystem: Transport, lysosome to ER